Lactobacillus namurensis DSM 19117 (Tjmoutinho/Lactobacillus): Terpenoid backbone biosynthesis
Organism: Levilactobacillus namurensis DSM 19117
9 reactions and 9 genes.
The model file names no subsystems; reactions are grouped by the subsystem or pathway that their identifiers have in BiGG, VMH, KEGG or MetaCyc, so a group may be only a fragment of its pathway.

1. ATP:(R)-mevalonate 5-phosphotransferase (rxn01607_c), EC 2.7.1.36
   ATP + Mevalonic acid <-> ADP + H+ + 5-phosphomevalonate  (cytosol)
   Genes: 1423773_._3_._peg_._474 or 1423773_._3_._peg_._2266

2. ATP:(R)-5-phosphomevalonate phosphotransferase (rxn02322_c), EC 2.7.4.2
   ATP + H+ + 5-phosphomevalonate <-> ADP + 5-diphosphomevalonate  (cytosol)
   Genes: 1423773_._3_._peg_._476

3. ATP:(R)-5-diphosphomevalonate carboxy-lyase (adding ATP; isopentenyl-diphosphate-forming) (rxn00829_c), EC 4.1.1.33
   ATP + 5-diphosphomevalonate -> ADP + Phosphate + CO2 + Isopentenyldiphosphate  (cytosol)
   Genes: 1423773_._3_._peg_._475

4. trans,trans-Farnesyl-diphosphate:isopentenyl-diphosphate farnesyltranstransferase (rxn01486_c), EC 2.5.1.29
   Isopentenyldiphosphate + Farnesyldiphosphate -> PPi + H+ + Geranylgeranyl diphosphate  (cytosol)
   Genes: 1423773_._3_._peg_._318

5. Isopentenyl-diphosphate delta3-delta2-isomerase (rxn00830_c), EC 5.3.3.2
   Isopentenyldiphosphate <-> DMAPP  (cytosol)
   Genes: 1423773_._3_._peg_._477

6. Dimethylallyl-diphosphate:isopentenyl-diphosphate (rxn01213_c), EC 2.5.1.1
   Isopentenyldiphosphate + DMAPP -> PPi + H+ + Geranyldiphosphate  (cytosol)
   Genes: 1423773_._3_._peg_._555

7. Geranyl-diphosphate:isopentenyl-diphosphate geranyltrans-transferase (rxn01466_c), EC 2.5.1.10
   Isopentenyldiphosphate + Geranyldiphosphate -> PPi + H+ + Farnesyldiphosphate  (cytosol)
   Genes: 1423773_._3_._peg_._555 or 1423773_._3_._peg_._555

8. Undecaprenyl diphosphate synthase (rxn09345_c), EC 2.5.1.31
   8 Isopentenyldiphosphate + Farnesyldiphosphate <-> 8 PPi + 8 H+ + Bactoprenyl diphosphate  (cytosol)
   Genes: 1423773_._3_._peg_._2029

9. (R)-Mevalonate:NAD+ oxidoreductase (CoA-acetylating) (rxn01500_c), EC 1.1.1.88
   2 NAD + CoA + Mevalonic acid <-> 2 NADH + 2 H+ + HMG-CoA  (cytosol)
   Genes: 1423773_._3_._peg_._1801